# RNA processing > pre-mRNA splicing > U2-type-intron-specific major spliceosome > U1 small nuclear ribonucleoprotein particle (snRNP) > protein factor (U1A)

Organism: Oryza sativa ssp. japonica
Source: MapMan bin assignment (PLAZA 5.0)

Genes assigned to this bin (1):
- LOC4337846 (U1 small nuclear ribonucleoprotein A-like)

Identifier: 16.2.1.1.2
Parent bin: RNA processing > pre-mRNA splicing > U2-type-intron-specific major spliceosome > U1 small nuclear ribonucleoprotein particle (snRNP)
